Phospholipid metabolism in Pseudomonas kribbensis

Class: Lipid metabolism. Proteins placed by automatic annotation (unreviewed entries).

Member: acyl phosphate:glycerol-3-phosphate acyltransferase (EC 2.3.1.275). Genes: plsY (DLD99_26260, A0A345RX09)
  an acyl phosphate + sn-glycerol 3-phosphate = a 1-acyl-sn-glycero-3-phosphate + phosphate [RHEA:34075]
Member: phosphate acyltransferase (EC 2.3.1.274). Genes: plsX (DLD99_20820, A0A345RU55)
  a fatty acyl-[ACP] + phosphate = an acyl phosphate + holo-[ACP] [RHEA:42292]
